Target: Krt23
Organism: Rattus norvegicus (translated from human by orthology)
Evidence: text mining, prediction, high-throughput screens or automatic expansion of pathway diagrams; not curated as such by hand
Identifier: A0A8I5ZLV8

Text-mined or predicted regulation:
1. Transcription factors without a cited paper, each regulates transcription of Krt23: A0A8I5ZMQ8, Egr1, Fos, Gata3, Mitf, Tfap2c [PAZAR, DoRothEA confidence D]; Ep300 [ENCODE-distal]; Hnf4a [JASPAR, PAZAR, DoRothEA confidence C]